2315729.3 (emmamglass/ProbioticsAndWomensHealth): Riboflavin metabolism
Organism: Paenibacillus ottowii
11 reactions and 19 genes.
The model file names no subsystems; reactions are grouped by the subsystem or pathway that their identifiers have in BiGG, VMH, KEGG or MetaCyc, so a group may be only a fragment of its pathway.
Gene identifiers with a prefix, such as erm:EYR00_04730, appear to be sequence matches in KEGG and can belong to other species.

- 5-Amino-6--5-phosphoribitylaminouracil + H2O -> Phosphate + 4--1-D-Ribitylamino-5-aminouracil in the cytosol. 5-amino-6-(5-phosphoribitylamino)uracil phosphatase (EC 3.1.3.-, 3.1.3.104), encoded by erm:EYR00_04730 or vig:BKP57_17365 or bli:BL02437 or tsc:TSC_c23860 or jeh:EJN90_01510 or ppm:PPSC2_20555 or vrm:44547418_00578 or bhk:B4U37_06930.
- 3-4-dihydroxy-2-butanone4-phosphate + 4--1-D-Ribitylamino-5-aminouracil -> 2 H2O + Phosphate + H+ + 6-7-Dimethyl-8--1-D-ribityllumazine in the cytosol. 5-amino-6-(D-ribitylamino)uracil butanedionetransferase (EC 2.5.1.78), encoded by ppm:PPSC2_14830.
- 2 6-7-Dimethyl-8--1-D-ribityllumazine + H+ -> 4--1-D-Ribitylamino-5-aminouracil + Riboflavin in the cytosol. 6,7-Dimethyl-8-(1-D-ribityl)lumazine:6,7-dimethyl-8-(1-D-ribityl) (EC 2.5.1.9), encoded by ppm:PPSC2_14840.
- Riboflavin + ATP <-> FMN + ADP in the cytosol. ATP:riboflavin 5'-phosphotransferase (EC 2.7.1.26), encoded by sbr:SY1_23010 or clo:HMPREF0868_0253 or ppoy:RE92_02165.
- ATP + FMN -> FAD + PPi in the cytosol. ATP:FMN adenylyltransferase (EC 2.7.7.2), encoded by sbr:SY1_23010 or clo:HMPREF0868_0253 or ppoy:RE92_02165.
- H2O + FMN -> Phosphate + H+ + Riboflavin in the cytosol. Fmn Hydrolase (EC 3.1.3.-, 3.1.3.102, 3.1.3.2), encoded by erm:EYR00_04730 or tsc:TSC_c23860 or jeh:EJN90_01510.
- 3 H2O + GTP -> 2,5-Diamino-6-(5'-phosphoribosylamino)-4-pyrimidineone + PPi + Formate + 3 H+ in the cytosol. GTP 7,8-8,9-dihydrolase (diphosphate-forming) (EC 3.5.4.25), encoded by ppq:PPSQR21_044110 or vex:VEA_000986 or arn:CGK93_10245 or ppo:PPM_2982.
- H2O + H+ + 2,5-Diamino-6-(5'-phosphoribosylamino)-4-pyrimidineone -> 5-Amino-6--5-phosphoribosylaminouracil + NH3 in the cytosol. 2,5-Diamino-6-hydroxy-4-(5-phosphoribosylamino)-pyrimidine 2-aminohydrolase (EC 3.5.4.26), encoded by ppq:PPSQR21_044100.
- NADP + 5-Amino-6--5-phosphoribitylaminouracil <-> NADPH + H+ + 5-Amino-6--5-phosphoribosylaminouracil in the cytosol. 5-Amino-6-(5-Phosphoribitylamino)Uracil:Nadp+ 1'-Oxidoreductase (EC 1.1.1.193), encoded by ppq:PPSQR21_044100.
- O2 + 2 Quinol -> 2 Chinone + 2 H2O in the cytosol. Hydroquinone:oxygen oxidoreductase (EC 1.14.18.1), encoded by mdx:BTO20_18015.
- D-Ribulose5-phosphate -> Formate + H+ + 3-4-dihydroxy-2-butanone4-phosphate in the cytosol. 3,4-Dihydroxy-2-butanone 4-phosphate synthase (EC 4.1.99.12), encoded by ppo:PPM_2982.